L-threonine biosynthesis in Terrimicrobium sacchariphilum

Class: Amino-acid biosynthesis. Proteins placed by automatic annotation (unreviewed entries).

Sub-pathway: L-threonine from L-aspartate
Step 1 of 5: aspartate kinase (EC 2.7.2.4). Genes: TSACC_22653 (A0A146G977)
  L-aspartate + ATP = 4-phospho-L-aspartate + ADP [RHEA:23776]
Step 2 of 5: aspartate-semialdehyde dehydrogenase (EC 1.2.1.11). Genes: asd (TSACC_21949, A0A146G879)
  L-aspartate 4-semialdehyde + phosphate + NADP(+) = 4-phospho-L-aspartate + NADPH + H(+) [RHEA:24284]
Step 3 of 5: homoserine dehydrogenase (EC 1.1.1.3). Genes: TSACC_22655 (A0A146G9W8)
  L-homoserine + NADP(+) = L-aspartate 4-semialdehyde + NADPH + H(+) [RHEA:15761]
Step 4 of 5: homoserine kinase (EC 2.7.1.39). Genes: thrB (TSACC_21583, A0A146G734)
  L-homoserine + ATP = O-phospho-L-homoserine + ADP + H(+) [RHEA:13985]
Step 5 of 5: threonine synthase (EC 4.2.3.1). Genes: TSACC_22654 (A0A146G9U2), TSACC_3391 (A0A146GFW6)
  O-phospho-L-homoserine + H2O = L-threonine + phosphate [RHEA:10840]
